Organism: Panicum hallii
Source: MapMan bin assignment (PLAZA 5.0)

Fd-dependent (1):
Pahal.2G475300

NADH-dependent (2):
Pahal.5G205000, Pahal.3G187600

MapMan bin: Nutrient uptake > nitrogen assimilation > ammonium assimilation > glutamate synthase activities
Identifier: 25.1.4.2
Parent bin: Nutrient uptake > nitrogen assimilation > ammonium assimilation
Child terms with annotated genes: Nutrient uptake > nitrogen assimilation > ammonium assimilation > glutamate synthase activities > Fd-dependent glutamate synthase (Fd-GOGAT) (1); Nutrient uptake > nitrogen assimilation > ammonium assimilation > glutamate synthase activities > NADH-dependent glutamate synthase (NADH-GOGAT) (2)
